Triacylglycerol biosynthesis in Amycolatopsis thermoflava

Class: Glycerolipid metabolism. Proteins placed by automatic annotation (unreviewed entries).

Member: diacylglycerol O-acyltransferase (EC 2.3.1.20). Genes: EDD35_7747 (A0A3N2G626), EDD35_4579 (A0A3N2GZW9), EDD35_4668 (A0A3N2H054), EDD35_5358 (A0A3N2H237), EDD35_5566 (A0A3N2H2R2)
  an acyl-CoA + a 1,2-diacyl-sn-glycerol = a triacyl-sn-glycerol + CoA [RHEA:10868]
